# Cell cycle organisation > mitosis and meiosis > metaphase to anaphase transition > Anaphase-Promoting Complex/Cyclosome (APC/C)-dependent ubiquitination

Organism: Schrenkiella parvula
Source: MapMan bin assignment (PLAZA 5.0)

Cell cycle organisation > mitosis and meiosis > metaphase to anaphase transition > Anaphase-Promoting Complex/Cyclosome (APC/C)-dependent ubiquitination > APC/C E3 ubiquitin protein ligase complex (10):
Sp1g05350, Sp3g14690, Sp3g31700, Sp3g33320, Sp4g21440, Sp5g13890, Sp5g33790, Sp6g37310, Sp7g01960, Sp7g19640

Cell cycle organisation > mitosis and meiosis > metaphase to anaphase transition > Anaphase-Promoting Complex/Cyclosome (APC/C)-dependent ubiquitination > E2 ubiquitin-conjugating protein (2):
- Sp3g18090
- Sp1g37330

Cell cycle organisation > mitosis and meiosis > metaphase to anaphase transition > Anaphase-Promoting Complex/Cyclosome (APC/C)-dependent ubiquitination > activator protein (FZR) (3):
Sp6g30160, Sp7g20980, Sp6g05570

Cell cycle organisation > mitosis and meiosis > metaphase to anaphase transition > Anaphase-Promoting Complex/Cyclosome (APC/C)-dependent ubiquitination > activator protein (CDC20) (2):
Sp5g22460, Sp7g31010

Cell cycle organisation > mitosis and meiosis > metaphase to anaphase transition > Anaphase-Promoting Complex/Cyclosome (APC/C)-dependent ubiquitination > regulatory protein (OSD1/UVI4) (2):
- Sp4g24440
- Sp5g04860

Identifier: 13.3.3.1
Parent bin: Cell cycle organisation > mitosis and meiosis > metaphase to anaphase transition
Child terms with annotated genes: Cell cycle organisation > mitosis and meiosis > metaphase to anaphase transition > Anaphase-Promoting Complex/Cyclosome (APC/C)-dependent ubiquitination > APC/C E3 ubiquitin protein ligase complex (10); Cell cycle organisation > mitosis and meiosis > metaphase to anaphase transition > Anaphase-Promoting Complex/Cyclosome (APC/C)-dependent ubiquitination > E2 ubiquitin-conjugating protein (2); Cell cycle organisation > mitosis and meiosis > metaphase to anaphase transition > Anaphase-Promoting Complex/Cyclosome (APC/C)-dependent ubiquitination > activator protein (FZR) (3); Cell cycle organisation > mitosis and meiosis > metaphase to anaphase transition > Anaphase-Promoting Complex/Cyclosome (APC/C)-dependent ubiquitination > activator protein (CDC20) (2); Cell cycle organisation > mitosis and meiosis > metaphase to anaphase transition > Anaphase-Promoting Complex/Cyclosome (APC/C)-dependent ubiquitination > regulatory protein (OSD1/UVI4) (2)
